Pathway: Taurine and hypotaurine metabolism - Pelagovum pacificum
KEGG pathway ppaf00430
Organism: Pelagovum pacificum (Prokaryotes > Bacteria > Alphaproteobacteria > Pelagovum)
Derived from the reference map by orthology, which does not show that the pathway is active here.
Class: Metabolism > Metabolism of other amino acids

## Reactions
  Acetyl phosphate <=> Acetate. ATP + Acetate <=> ADP + Acetyl phosphate (R00315, EC 2.7.2.1). Catalysed by acetate kinase: I8N54_02230.
  Taurine => 5-L-Glutamyl-taurine. (5-L-Glutamyl)-peptide + Taurine <=> Peptide + 5-L-Glutamyl-taurine (R01687, EC 2.3.2.2). Catalysed by gamma-glutamyltranspeptidase / glutathione hydrolase: ggt (I8N54_00565).
